Organism: Candidatus Formimonas warabiya. Proteins placed by automatic annotation (unreviewed entries).

Sub-pathway: glycine from L-threonine
Step 2 of 2: glycine C-acetyltransferase (EC 2.3.1.29). Genes: kbl (DCMF_21715, A0A3G1KX86)
  glycine + acetyl-CoA = (2S)-2-amino-3-oxobutanoate + CoA [RHEA:20736]

Pathway: L-threonine degradation via oxydo-reductase pathway (amino-acid degradation) in Candidatus Formimonas warabiya.
